# Redox homeostasis > enzymatic reactive oxygen scavenging > superoxide dismutase activities > copper chaperone (CCS)

Organism: Dioscorea dumetorum
Source: MapMan bin assignment (PLAZA 5.0)

Genes assigned to this bin (1):
- DDU469G0149

Identifier: 10.2.1.4
Parent bin: Redox homeostasis > enzymatic reactive oxygen scavenging > superoxide dismutase activities
